Polyketide sugar unit biosynthesis - Solibacillus sp. R5-41
KEGG pathway sob00523
Organism: Solibacillus sp. R5-41 (Prokaryotes > Bacteria > Bacilli > Solibacillus)
The steps and any description are KEGG's general ones. This genome's genes are matched to them by orthology.
Class: Metabolism > Metabolism of terpenoids and polyketides

[dTDP-L-Rha biosynthesis, Glc-1P => dTDP-L-Rha (module M00793, partly present)]
Step 1: D-Glucose 1-phosphate => dTDP-glucose. dTTP + D-Glucose 1-phosphate <=> Diphosphate + dTDP-glucose (R02328, EC 2.7.7.24). Catalysed by glucose-1-phosphate thymidylyltransferase: rfbA (CSE16_04935).
Step 2: dTDP-glucose => dTDP-4-oxo-6-deoxy-D-glucose. dTDP-glucose <=> dTDP-4-oxo-6-deoxy-D-glucose + H2O (R06513, EC 4.2.1.46). Catalysed by dTDP-glucose 4,6-dehydratase: rfbB (CSE16_04940).
Step 3: dTDP-4-oxo-6-deoxy-D-glucose => dTDP-4-dehydro-beta-L-rhamnose. Reaction R06514. No gene is listed for this step.
Step 4: dTDP-4-dehydro-beta-L-rhamnose => dTDP-L-rhamnose. dTDP-L-rhamnose + NADP+ <=> dTDP-4-dehydro-beta-L-rhamnose + NADPH + H+ (R02777, EC 1.1.1.133). Catalysed by dTDP-4-dehydrorhamnose reductase: CSE16_11410, CSE16_08370.
